UDP-N-acetyl-alpha-D-glucosamine biosynthesis in Eilatimonas milleporae

Class: Nucleotide-sugar biosynthesis. Proteins placed by automatic annotation (unreviewed entries).

Sub-pathway: UDP-N-acetyl-alpha-D-glucosamine from N-acetyl-alpha-D-glucosamine 1-phosphate
Step 1 of 1: UDP-N-acetylglucosamine diphosphorylase (EC 2.7.7.23); glucosamine-1-phosphate N-acetyltransferase (EC 2.3.1.157). Genes: glmU (BXY39_0841, A0A3M0CTP4)
  N-acetyl-alpha-D-glucosamine 1-phosphate + UTP + H(+) = UDP-N-acetyl-alpha-D-glucosamine + diphosphate [RHEA:13509]
  alpha-D-glucosamine 1-phosphate + acetyl-CoA = N-acetyl-alpha-D-glucosamine 1-phosphate + CoA + H(+) [RHEA:13725]
